# SAT2
Organism: Homo sapiens
Evidence: text mining, prediction, high-throughput screens or automatic expansion of pathway diagrams; not curated as such by hand
Identifier: Q96F10
Protein name: Thialysine N-epsilon-acetyltransferase

Text-mined or predicted regulation:
- Transcription factors without a cited paper, each regulates transcription of SAT2: E2F1 [PAZAR, DoRothEA confidence D]